A KEGG organism pathway
Organism: Heliorestis convoluta (Prokaryotes > Bacteria > Clostridia > Heliorestis)
Projected from a reference pathway through KEGG orthologs, so not all of it need apply to this organism.

Reaction sequence 1:
Step 1: Acetyl-[acyl-carrier protein] + Malonyl-[acyl-carrier protein] => Acetoacetyl-[acp]. Acetyl-[acyl-carrier protein] + Malonyl-[acyl-carrier protein] <=> Acetoacetyl-[acp] + CO2 + Acyl-carrier protein (R04355, EC 2.3.1.179). Catalysed by 3-oxoacyl-[acyl-carrier-protein] synthase II: fabF (FTV88_2021).
Step 2: Acetoacetyl-[acp] <=> (3R)-3-Hydroxybutanoyl-[acyl-carrier protein]. (3R)-3-Hydroxybutanoyl-[acyl-carrier protein] + NADP+ <=> Acetoacetyl-[acp] + NADPH + H+ (R04533, EC 1.1.1.100). Catalysed by 3-oxoacyl-[acyl-carrier protein] reductase: FTV88_2018, FTV88_0562.
Step 3: (3R)-3-Hydroxybutanoyl-[acyl-carrier protein] <=> But-2-enoyl-[acyl-carrier protein]. (3R)-3-Hydroxybutanoyl-[acyl-carrier protein] <=> But-2-enoyl-[acyl-carrier protein] + H2O (R04428, EC 4.2.1.59). Catalysed by 3-hydroxyacyl-[acyl-carrier-protein] dehydratase: fabZ (FTV88_1321).
Step 4: But-2-enoyl-[acyl-carrier protein] <=> Butyryl-[acp]. Butyryl-[acp] + NAD+ <=> But-2-enoyl-[acyl-carrier protein] + NADH + H+ (R04429, EC 1.3.1.9). Catalysed by enoyl-[acyl-carrier protein] reductase II: fabK (FTV88_2016).
Step 5: Butyryl-[acp] + Malonyl-[acyl-carrier protein] => 3-Oxohexanoyl-[acp]. Butyryl-[acp] + Malonyl-[acyl-carrier protein] <=> 3-Oxohexanoyl-[acp] + CO2 + Acyl-carrier protein (R04952, EC 2.3.1.179). Catalysed by 3-oxoacyl-[acyl-carrier-protein] synthase II: fabF.
Step 6: 3-Oxohexanoyl-[acp] <=> (3R)-3-Hydroxyhexanoyl-[acyl-carrier protein]. (3R)-3-Hydroxyhexanoyl-[acyl-carrier protein] + NADP+ <=> 3-Oxohexanoyl-[acp] + NADPH + H+ (R04953, EC 1.1.1.100). Catalysed by 3-oxoacyl-[acyl-carrier protein] reductase: FTV88_2018, FTV88_0562.
Step 7: (3R)-3-Hydroxyhexanoyl-[acyl-carrier protein] <=> trans-Hex-2-enoyl-[acp]. (3R)-3-Hydroxyhexanoyl-[acyl-carrier protein] <=> trans-Hex-2-enoyl-[acp] + H2O (R04954, EC 4.2.1.59). Catalysed by 3-hydroxyacyl-[acyl-carrier-protein] dehydratase: fabZ.
Step 8: trans-Hex-2-enoyl-[acp] <=> Hexanoyl-[acp]. Hexanoyl-[acp] + NAD+ <=> trans-Hex-2-enoyl-[acp] + NADH + H+ (R04955, EC 1.3.1.9). Catalysed by enoyl-[acyl-carrier protein] reductase II: fabK.
Step 9: Hexanoyl-[acp] + Malonyl-[acyl-carrier protein] => 3-Oxooctanoyl-[acp]. Hexanoyl-[acp] + Malonyl-[acyl-carrier protein] <=> 3-Oxooctanoyl-[acp] + CO2 + Acyl-carrier protein (R04957, EC 2.3.1.179). Catalysed by 3-oxoacyl-[acyl-carrier-protein] synthase II: fabF.
Step 10: 3-Oxooctanoyl-[acp] <=> (3R)-3-Hydroxyoctanoyl-[acyl-carrier protein]. (3R)-3-Hydroxyoctanoyl-[acyl-carrier protein] + NADP+ <=> 3-Oxooctanoyl-[acp] + NADPH + H+ (R04536, EC 1.1.1.100). Catalysed by 3-oxoacyl-[acyl-carrier protein] reductase: FTV88_2018, FTV88_0562.
Step 11: (3R)-3-Hydroxyoctanoyl-[acyl-carrier protein] <=> trans-Oct-2-enoyl-[acp]. (3R)-3-Hydroxyoctanoyl-[acyl-carrier protein] <=> trans-Oct-2-enoyl-[acp] + H2O (R04537, EC 4.2.1.59). Catalysed by 3-hydroxyacyl-[acyl-carrier-protein] dehydratase: fabZ.
Step 12: trans-Oct-2-enoyl-[acp] <=> Octanoyl-[acp]. Octanoyl-[acp] + NAD+ <=> trans-Oct-2-enoyl-[acp] + NADH + H+ (R04958, EC 1.3.1.9). Catalysed by enoyl-[acyl-carrier protein] reductase II: fabK.
Step 13: Octanoyl-[acp] + Malonyl-[acyl-carrier protein] => 3-Oxodecanoyl-[acp]. Octanoyl-[acp] + Malonyl-[acyl-carrier protein] <=> 3-Oxodecanoyl-[acp] + CO2 + Acyl-carrier protein (R04960, EC 2.3.1.179). Catalysed by 3-oxoacyl-[acyl-carrier-protein] synthase II: fabF.
Step 14: 3-Oxodecanoyl-[acp] <=> (3R)-3-Hydroxydecanoyl-[acyl-carrier protein]. (3R)-3-Hydroxydecanoyl-[acyl-carrier protein] + NADP+ <=> 3-Oxodecanoyl-[acp] + NADPH (R04534, EC 1.1.1.100). Catalysed by 3-oxoacyl-[acyl-carrier protein] reductase: FTV88_2018, FTV88_0562.
Step 15: (3R)-3-Hydroxydecanoyl-[acyl-carrier protein] <=> trans-Dec-2-enoyl-[acp]. (3R)-3-Hydroxydecanoyl-[acyl-carrier protein] <=> trans-Dec-2-enoyl-[acp] + H2O (R04535, EC 4.2.1.59). Catalysed by 3-hydroxyacyl-[acyl-carrier-protein] dehydratase: fabZ.
Step 16: trans-Dec-2-enoyl-[acp] <=> Decanoyl-[acp]. Decanoyl-[acp] + NAD+ <=> trans-Dec-2-enoyl-[acp] + NADH + H+ (R04961, EC 1.3.1.9). Catalysed by enoyl-[acyl-carrier protein] reductase II: fabK.
Step 17: Decanoyl-[acp] + Malonyl-[acyl-carrier protein] => 3-Oxododecanoyl-[acp]. Decanoyl-[acp] + Malonyl-[acyl-carrier protein] <=> 3-Oxododecanoyl-[acp] + CO2 + Acyl-carrier protein (R04963, EC 2.3.1.179). Catalysed by 3-oxoacyl-[acyl-carrier-protein] synthase II: fabF.
Step 18: 3-Oxododecanoyl-[acp] <=> (3R)-3-Hydroxydodecanoyl-[acyl-carrier protein]. (3R)-3-Hydroxydodecanoyl-[acyl-carrier protein] + NADP+ <=> 3-Oxododecanoyl-[acp] + NADPH + H+ (R04964, EC 1.1.1.100). Catalysed by 3-oxoacyl-[acyl-carrier protein] reductase: FTV88_2018, FTV88_0562.
Step 19: (3R)-3-Hydroxydodecanoyl-[acyl-carrier protein] <=> trans-Dodec-2-enoyl-[acp]. (3R)-3-Hydroxydodecanoyl-[acyl-carrier protein] <=> trans-Dodec-2-enoyl-[acp] + H2O (R04965, EC 4.2.1.59). Catalysed by 3-hydroxyacyl-[acyl-carrier-protein] dehydratase: fabZ.
Step 20: trans-Dodec-2-enoyl-[acp] <=> Dodecanoyl-[acyl-carrier protein]. Dodecanoyl-[acyl-carrier protein] + NAD+ <=> trans-Dodec-2-enoyl-[acp] + NADH + H+ (R04724, EC 1.3.1.9). Catalysed by enoyl-[acyl-carrier protein] reductase II: fabK.
Step 21: Dodecanoyl-[acyl-carrier protein] + Malonyl-[acyl-carrier protein] => 3-Oxotetradecanoyl-[acp]. Dodecanoyl-[acyl-carrier protein] + Malonyl-[acyl-carrier protein] <=> 3-Oxotetradecanoyl-[acp] + CO2 + Acyl-carrier protein (R04726, EC 2.3.1.179). Catalysed by 3-oxoacyl-[acyl-carrier-protein] synthase II: fabF.
Step 22: 3-Oxotetradecanoyl-[acp] <=> (3R)-3-Hydroxytetradecanoyl-[acyl-carrier protein]. (3R)-3-Hydroxytetradecanoyl-[acyl-carrier protein] + NADP+ <=> 3-Oxotetradecanoyl-[acp] + NADPH + H+ (R04566, EC 1.1.1.100). Catalysed by 3-oxoacyl-[acyl-carrier protein] reductase: FTV88_2018, FTV88_0562.
Step 23: (3R)-3-Hydroxytetradecanoyl-[acyl-carrier protein] <=> trans-Tetradec-2-enoyl-[acp]. (3R)-3-Hydroxytetradecanoyl-[acyl-carrier protein] <=> trans-Tetradec-2-enoyl-[acp] + H2O (R04568, EC 4.2.1.59). Catalysed by 3-hydroxyacyl-[acyl-carrier-protein] dehydratase: fabZ.
Step 24: trans-Tetradec-2-enoyl-[acp] <=> Tetradecanoyl-[acp]. Tetradecanoyl-[acp] + NAD+ <=> trans-Tetradec-2-enoyl-[acp] + NADH + H+ (R04966, EC 1.3.1.9). Catalysed by enoyl-[acyl-carrier protein] reductase II: fabK.
Step 25: Tetradecanoyl-[acp] + Malonyl-[acyl-carrier protein] => 3-Oxohexadecanoyl-[acp]. Tetradecanoyl-[acp] + Malonyl-[acyl-carrier protein] <=> 3-Oxohexadecanoyl-[acp] + CO2 + Acyl-carrier protein (R04968, EC 2.3.1.179). Catalysed by 3-oxoacyl-[acyl-carrier-protein] synthase II: fabF.
Step 26: 3-Oxohexadecanoyl-[acp] <=> (3R)-3-Hydroxypalmitoyl-[acyl-carrier protein]. (3R)-3-Hydroxypalmitoyl-[acyl-carrier protein] + NADP+ <=> 3-Oxohexadecanoyl-[acp] + NADPH + H+ (R04543, EC 1.1.1.100). Catalysed by 3-oxoacyl-[acyl-carrier protein] reductase: FTV88_2018, FTV88_0562.
Step 27: (3R)-3-Hydroxypalmitoyl-[acyl-carrier protein] <=> trans-Hexadec-2-enoyl-[acp]. (3R)-3-Hydroxypalmitoyl-[acyl-carrier protein] <=> trans-Hexadec-2-enoyl-[acp] + H2O (R04544, EC 4.2.1.59). Catalysed by 3-hydroxyacyl-[acyl-carrier-protein] dehydratase: fabZ.
Step 28: trans-Hexadec-2-enoyl-[acp] <=> Hexadecanoyl-[acp]. Hexadecanoyl-[acp] + NAD+ <=> trans-Hexadec-2-enoyl-[acp] + NADH + H+ (R04969, EC 1.3.1.9). Catalysed by enoyl-[acyl-carrier protein] reductase II: fabK.

Reaction sequence 2 (genes listed for only part of it):
Step 1: Acetyl-CoA <=> Malonyl-CoA. ATP + Acetyl-CoA + HCO3- <=> ADP + Orthophosphate + Malonyl-CoA (R00742, EC 6.4.1.2). Catalysed by acetyl-CoA carboxylase, biotin carboxylase subunit: FTV88_1280, FTV88_0374; acetyl-CoA carboxylase carboxyl transferase subunit alpha: accA (FTV88_0486); acetyl-CoA carboxylase carboxyl transferase subunit beta: FTV88_0487; acetyl-CoA carboxylase biotin carboxyl carrier protein: yngHB (FTV88_1281).
Step 2: Malonyl-CoA => Malonyl-[acyl-carrier protein]. Malonyl-CoA + Acyl-carrier protein <=> CoA + Malonyl-[acyl-carrier protein] (R01626, EC 2.3.1.39). Catalysed by [acyl-carrier-protein] S-malonyltransferase: fabD (FTV88_2017).
Step 3: From the substrate of step 1: Acetyl-CoA => Acetyl-[acyl-carrier protein]. Reaction R01624. No gene is listed for this step.
Step 4: Acetyl-[acyl-carrier protein] + Malonyl-[acyl-carrier protein] => Acetoacetyl-[acp]. Reaction R04355 (fabF), as in step 1 of reaction sequence 1.
Alternative to steps 3-4: Acetyl-CoA + Malonyl-[acyl-carrier protein] => Acetoacetyl-[acp]. Acetyl-CoA + Malonyl-[acyl-carrier protein] <=> Acetoacetyl-[acp] + CoA + CO2 (R10707, EC 2.3.1.180). Catalysed by 3-oxoacyl-[acyl-carrier-protein] synthase III: fabH (FTV88_2015).

Further reactions:
Acyl-[acyl-carrier protein] + Malonyl-[acyl-carrier protein] => 3-Oxoacyl-[acyl-carrier protein]. Acyl-[acyl-carrier protein] + Malonyl-[acyl-carrier protein] <=> 3-Oxoacyl-[acyl-carrier protein] + CO2 + Acyl-carrier protein (R02768, EC 2.3.1.179). Catalysed by 3-oxoacyl-[acyl-carrier-protein] synthase II: fabF.
3-Oxoacyl-[acyl-carrier protein] <=> (3R)-3-Hydroxyacyl-[acyl-carrier protein]. (3R)-3-Hydroxyacyl-[acyl-carrier protein] + NADP+ <=> 3-Oxoacyl-[acyl-carrier protein] + NADPH + H+ (R02767, EC 1.1.1.100). Catalysed by 3-oxoacyl-[acyl-carrier protein] reductase: FTV88_2018, FTV88_0562.
(3R)-3-Hydroxyacyl-[acyl-carrier protein] <=> trans-2,3-Dehydroacyl-[acyl-carrier protein]. (3R)-3-Hydroxyacyl-[acyl-carrier protein] <=> trans-2,3-Dehydroacyl-[acyl-carrier protein] + H2O (R10208, EC 4.2.1.59). Catalysed by 3-hydroxyacyl-[acyl-carrier-protein] dehydratase: fabZ.
trans-2,3-Dehydroacyl-[acyl-carrier protein] <=> Acyl-[acyl-carrier protein]. Acyl-[acyl-carrier protein] + NAD+ <=> trans-2,3-Dehydroacyl-[acyl-carrier protein] + NADH + H+ (R01403, EC 1.3.1.9). Catalysed by enoyl-[acyl-carrier protein] reductase II: fabK.
Hexadecanoyl-[acp] + Malonyl-[acyl-carrier protein] => 3-Oxostearoyl-[acp]. Hexadecanoyl-[acp] + Malonyl-[acyl-carrier protein] <=> 3-Oxostearoyl-[acp] + Acyl-carrier protein + CO2 (R07762, EC 2.3.1.179). Catalysed by 3-oxoacyl-[acyl-carrier-protein] synthase II: fabF.
3-Oxostearoyl-[acp] <=> (3R)-3-Hydroxyoctadecanoyl-[acyl-carrier protein]. 3-Oxostearoyl-[acp] + NADPH + H+ <=> (3R)-3-Hydroxyoctadecanoyl-[acyl-carrier protein] + NADP+ (R07763, EC 1.1.1.100). Catalysed by 3-oxoacyl-[acyl-carrier protein] reductase: FTV88_2018, FTV88_0562.
(3R)-3-Hydroxyoctadecanoyl-[acyl-carrier protein] <=> (2E)-Octadecenoyl-[acp]. (3R)-3-Hydroxyoctadecanoyl-[acyl-carrier protein] <=> (2E)-Octadecenoyl-[acp] + H2O (R07764, EC 2.3.1.-, 4.2.1.-). Catalysed by 3-hydroxyacyl-[acyl-carrier-protein] dehydratase: fabZ.
(2E)-Octadecenoyl-[acp] <=> Octadecanoyl-[acyl-carrier protein]. (2E)-Octadecenoyl-[acp] + NADH + H+ <=> Octadecanoyl-[acyl-carrier protein] + NAD+ (R07765, EC 1.3.1.9). Catalysed by enoyl-[acyl-carrier protein] reductase II: fabK.

Other genes on the map:
acpP (FTV88_2019): acyl carrier protein [K02078]

This pathway is Fatty acid biosynthesis - Heliorestis convoluta.
KEGG pathway hcv00061
Class: Metabolism > Lipid metabolism

Modules complete in this genome:
Fatty acid biosynthesis, initiation (M00082)
Fatty acid biosynthesis, elongation (M00083)
